Pathway: Tryptophan metabolism - Eupeodes corollae
KEGG pathway ecoe00380
Organism: Eupeodes corollae (Eukaryotes > Animals > Insects > Diptera)
Genes are placed on KEGG's reference pathway by orthology. The organism may not use every step.
Class: Metabolism > Amino acid metabolism

Melatonin biosynthesis, animals, tryptophan => serotonin => melatonin (module M00037, partly present)
(1) L-Tryptophan => 5-Hydroxy-L-tryptophan. Tetrahydrobiopterin + L-Tryptophan + Oxygen <=> 5-Hydroxy-L-tryptophan + Dihydrobiopterin + H2O (R01814, EC 1.14.16.4). Catalysed by tryptophan 5-monooxygenase: Trhn (129947572).
(2) 5-Hydroxy-L-tryptophan => Serotonin. 5-Hydroxy-L-tryptophan <=> Serotonin + CO2 (R02701, EC 4.1.1.28). Catalysed by aromatic-L-amino-acid/L-tryptophan decarboxylase: 129948764.
(3) Serotonin => N-Acetylserotonin. Acetyl-CoA + Serotonin <=> CoA + N-Acetylserotonin (R02911, EC 2.3.1.87). Catalysed by arylalkylamine N-acetyltransferase: speck (129952127).
(4) N-Acetylserotonin => Melatonin. Reaction R03130. No gene is listed for this step.

Further reactions
* L-Tryptophan => L-Formylkynurenine. L-Tryptophan + Oxygen <=> L-Formylkynurenine (R00678, EC 1.13.11.11). Catalysed by tryptophan 2,3-dioxygenase: vermilion (129945859).
* L-Formylkynurenine => L-Kynurenine. L-Formylkynurenine + H2O <=> Formate + L-Kynurenine (R01959, EC 3.5.1.9). Catalysed by arylformamidase: 129939953.
* L-Kynurenine => 3-Hydroxy-L-kynurenine. L-Kynurenine + Oxygen + NADPH + H+ <=> 3-Hydroxy-L-kynurenine + NADP+ + H2O (R01960, EC 1.14.13.9). Catalysed by kynurenine 3-monooxygenase: cn (129952325).
* L-Tryptophan => Tryptamine. L-Tryptophan <=> Tryptamine + CO2 (R00685, EC 4.1.1.105, 4.1.1.28). Catalysed by aromatic-L-amino-acid/L-tryptophan decarboxylase: 129948764.
* 3-Hydroxyanthranilate => Cinnavalininate. 2 3-Hydroxyanthranilate + 4 Oxygen <=> Cinnavalininate + 2 Superoxide + 2 Hydrogen peroxide + 2 H+ (R02670, EC 1.11.1.6). Catalysed by catalase: 129949567, 129951087.
* Indole-3-acetaldehyde => Indole-3-acetate. Indole-3-acetaldehyde + NAD+ + H2O <=> Indole-3-acetate + NADH + H+ (R02678, EC 1.2.1.3). Catalysed by aldehyde dehydrogenase (NAD+): 129942676, Aldh (129945774); aldehyde dehydrogenase family 7 member A1: Aldh7A1 (129944582).
* Formylanthranilate => Anthranilate. Formylanthranilate + H2O <=> Formate + Anthranilate (R00988, EC 3.5.1.9). Catalysed by arylformamidase: 129939953.
* L-Kynurenine => 4-(2-Aminophenyl)-2,4-dioxobutanoate. L-Kynurenine + 2-Oxoglutarate <=> 4-(2-Aminophenyl)-2,4-dioxobutanoate + L-Glutamate (R01956, EC 2.6.1.7). Catalysed by kynurenine---oxoglutarate transaminase / cysteine-S-conjugate beta-lyase / glutamine---phenylpyruvate transaminase: Kyat (129940741).
* 3-Hydroxy-L-kynurenine => 4-(2-Amino-3-hydroxyphenyl)-2,4-dioxobutanoate. 3-Hydroxy-L-kynurenine + 2-Oxoglutarate <=> 4-(2-Amino-3-hydroxyphenyl)-2,4-dioxobutanoate + L-Glutamate (R04171, EC 2.6.1.7). Catalysed by kynurenine---oxoglutarate transaminase / cysteine-S-conjugate beta-lyase / glutamine---phenylpyruvate transaminase: Kyat.
* 3-Hydroxykynurenamine => 4,8-Dihydroxyquinoline. 3-Hydroxykynurenamine + Oxygen <=> 4,8-Dihydroxyquinoline + Ammonia + Hydrogen peroxide (R04907, EC 1.4.3.4). Catalysed by monoamine oxidase: shps (129940572).
* 2-Oxoadipate => Glutaryl-CoA. 2-Oxoadipate + CoA + NAD+ <=> Glutaryl-CoA + CO2 + NADH + H+ (R01933, EC 1.2.1.-). Catalysed by dihydrolipoyl dehydrogenase: 129954258; 2-oxoglutarate dehydrogenase E2 component (dihydrolipoamide succinyltransferase): 129943090; 2-oxoadipate dehydrogenase E1 component: 129941603.
* Glutaryl-CoA => Crotonoyl-CoA. Glutaryl-CoA + Electron-transferring flavoprotein <=> Crotonoyl-CoA + Reduced electron-transferring flavoprotein + CO2 (R02488, EC 1.3.8.6). Catalysed by glutaryl-CoA dehydrogenase: 129941503.
* Crotonoyl-CoA => (S)-3-Hydroxybutanoyl-CoA. (S)-3-Hydroxybutanoyl-CoA <=> Crotonoyl-CoA + H2O (R03026, EC 4.2.1.17). Catalysed by enoyl-CoA hydratase: Echs1 (129941842); enoyl-CoA hydratase / long-chain 3-hydroxyacyl-CoA dehydrogenase: Mtpalpha (129940773).
* Acetoacetyl-CoA => Acetyl-CoA. 2 Acetyl-CoA <=> CoA + Acetoacetyl-CoA (R00238, EC 2.3.1.9). Catalysed by acetyl-CoA C-acetyltransferase: Acat1 (129940938), Acat2 (129944366).
* 5-Hydroxy-N-formylkynurenine => 5-Hydroxykynurenine. 5-Hydroxy-N-formylkynurenine + H2O <=> 5-Hydroxykynurenine + Formate (R04911, EC 3.5.1.9). Catalysed by arylformamidase: 129939953.
* 5-Hydroxykynurenine => 5-Hydroxykynurenamine. 5-Hydroxykynurenamine + CO2 <=> 5-Hydroxykynurenine (R04909, EC 4.1.1.28). Catalysed by aromatic-L-amino-acid/L-tryptophan decarboxylase: 129948764.
* 5-Hydroxykynurenamine => 4,6-Dihydroxyquinoline. 5-Hydroxykynurenamine + H2O + Oxygen <=> 4,6-Dihydroxyquinoline + Ammonia + Hydrogen peroxide + H2O (R04908, EC 1.4.3.4). Catalysed by monoamine oxidase: shps.
* Serotonin => 5-Hydroxyindoleacetaldehyde. Serotonin + H2O + Oxygen <=> 5-Hydroxyindoleacetaldehyde + Ammonia + Hydrogen peroxide (R02908, EC 1.4.3.4). Catalysed by monoamine oxidase: shps.
* 5-Hydroxyindoleacetaldehyde => 5-Hydroxyindoleacetate. 5-Hydroxyindoleacetaldehyde + NAD+ + H2O <=> 5-Hydroxyindoleacetate + H+ + NADH (R04903, EC 1.2.1.3). Catalysed by aldehyde dehydrogenase (NAD+): 129942676, Aldh; aldehyde dehydrogenase family 7 member A1: Aldh7A1.
* Tryptamine => Indole-3-acetaldehyde. Tryptamine + H2O + Oxygen <=> Indole-3-acetaldehyde + Ammonia + Hydrogen peroxide (R02173, EC 1.4.3.4). Catalysed by monoamine oxidase: shps.
